Protein neddylation in Sinocyclocheilus rhinocerous

Class: Protein modification. Proteins placed by automatic annotation (unreviewed entries).

Other members. Genes: ENSSRHG00000011232.1 (A0A673H685), ENSSRHG00000016155.1 (A0A673HXU6), LOC107753775 (A0A673HYF7), nae1 (A0A673LHA6), LOC107737645 (A0A673M0T8), LOC107729399 (A0A673NFK8)
